Organism: Ruminococcus albus 7 DSM 20455, genome GCF_000179635.2 (Clostridia); 2 of 18 orthologous groups of one pathway present.

- VirB4, Type IV secretion system ATPase VirB4 (COG3451): RUMAL_RS16460 (WP_013499814.1, 893 aa), RUMAL_RS19750 (WP_013483850.1, 949 aa)
- VirD4, Type IV secretion/DNA transfer system ATPase VirD4/TraG/TraD (COG3505): RUMAL_RS07135 (WP_242837729.1, 582 aa), RUMAL_RS16495 (WP_013499821.1, 735 aa), RUMAL_RS19780 (WP_154662918.1, 731 aa)
Not found in this genome: VirB1 (COG6031), VirB2 (COG3838), VirB3 (COG3702), VirB5 (COG6032), VirB6 (COG3704), VirB7 (COG6033), VirB8 (COG3736), VirB9 (COG3504), VirB10 (COG2948), VirB11 (COG0630), VirD2 (COG3843), VirJ (COG3946), TraF (COG4959), TrbD (COG5268), TrbF (COG3701), TrbL (COG3846)

Pathway or system: Type IV secretion system.
